# Sulfur metabolism - Bacillus sp. Y1
KEGG pathway bacq00920
Organism: Bacillus sp. Y1 (Prokaryotes > Bacteria > Bacilli > Bacillus)
Projected from a reference pathway through KEGG orthologs, so not all of it need apply to this organism.
Class: Metabolism > Energy metabolism

Sulfur is an essential element for life and the metabolism of organic sulfur compounds plays an important role in the global sulfur cycle. Sulfur occurs in various oxidation states ranging from +6 in sulfate to -2 in sulfide (H2S). Sulfate reduction can occur in both an energy consuming assimilatory pathway and an energy producing dissimilatory pathway. The assimilatory pathway, which is found in a wide range of organisms, produces reduced sulfur compounds for the biosynthesis of S-containing amino acids and does not lead to direct excretion of sulfide. In the dissimilatory pathway, which is restricted to obligatory anaerobic bacterial and archaeal lineages, sulfate (or sulfur) is the terminal electron acceptor of the respiratory chain producing large quantities of inorganic sulfide. Both pathways start from the activation of sulfate by reaction with ATP to form adenylyl sulfate (APS). In the assimilatory pathway APS is converted to 3'-phosphoadenylyl sulfate (PAPS) and then reduced to sulfite, and sulfite is further reduced to sulfide by the assimilatory sulfite reductase. In the dissimilatory pathway APS is directly reduced to sulfite, and sulfite is further reduced to sulfide by the dissimilatory sulfite reductase. The capacity for oxidation of sulfur is quite widespread among bacteria and archaea, comprising phototrophs and chemolithoautotrophs. The SOX (sulfur-oxidation) system is a well-known sulfur oxidation pathway and is found in both photosynthetic and non-photosynthetic sulfur-oxidizing bacteria. Green sulfur bacteria and purple sulfur bacteria carry out anoxygenic photosynthesis with reduced sulfur compounds such as sulfide and elemental sulfur, as well as thiosulfate (in some species with the SOX system), as the electron donor for photoautotrophic growth. In some chemolithoautotrophic sulfur oxidizers (such as Thiobacillus denitrificans), it has been suggested that dissimilatory sulfur reduction enzymes operate in the reverse direction, forming a sulfur oxidation pathway from sulfite to APS and then to sulfate.

Assimilatory sulfate reduction, sulfate => H2S (module M00176, complete in this genome)
1) Sulfate <=> Adenylyl sulfate. ATP + Sulfate <=> Diphosphate + Adenylyl sulfate (R00529, EC 2.7.7.4). Catalysed by sulfate adenylyltransferase subunit 2: DOE78_18915; sulfate adenylyltransferase: sat (DOE78_00710).
2) Adenylyl sulfate => 3'-Phosphoadenylyl sulfate. ATP + Adenylyl sulfate <=> ADP + 3'-Phosphoadenylyl sulfate (R00509, EC 2.7.1.25). Catalysed by adenylylsulfate kinase: cysC (DOE78_00715).
3) 3'-Phosphoadenylyl sulfate => Sulfite. Thioredoxin + 3'-Phosphoadenylyl sulfate <=> Thioredoxin disulfide + Sulfite + Adenosine 3',5'-bisphosphate (R02021, EC 1.8.4.8). Catalysed by phosphoadenosine phosphosulfate reductase: DOE78_00700.
4) Sulfite <=> Hydrogen sulfide. Hydrogen sulfide + 3 NADP+ + 3 H2O <=> Sulfite + 3 NADPH + 3 H+ (R00858, EC 1.8.1.2). Catalysed by sulfite reductase (NADPH) flavoprotein alpha-component: DOE78_01125, DOE78_14135; sulfite reductase (NADPH) hemoprotein beta-component: DOE78_01130.

Cysteine biosynthesis, serine => cysteine (module M00021, complete in this genome)
1) L-Serine => O-Acetyl-L-serine. L-Serine + Acetyl-CoA <=> O-Acetyl-L-serine + CoA (R00586, EC 2.3.1.30). Catalysed by serine O-acetyltransferase: cysE (DOE78_00595).
2) O-Acetyl-L-serine + Hydrogen sulfide => L-Cysteine. O-Acetyl-L-serine + Hydrogen sulfide <=> L-Cysteine + Acetate (R00897, EC 2.5.1.47). Catalysed by cysteine synthase: cysK (DOE78_00425), cysK (DOE78_19335).

Further reactions
  3'-Phosphoadenylyl sulfate => Adenylyl sulfate. 3'-Phosphoadenylyl sulfate + H2O <=> Adenylyl sulfate + Orthophosphate (R00508, EC 3.1.3.7). Catalysed by bifunctional oligoribonuclease and PAP phosphatase NrnA: DOE78_18520.
  Sulfite => Sulfate. Sulfite + Oxygen + H2O <=> Sulfate + Hydrogen peroxide (R00533, EC 1.8.3.1). Catalysed by sulfite oxidase: DOE78_04880.
  O-Succinyl-L-homoserine + Hydrogen sulfide => Succinate + L-Homocysteine. O-Succinyl-L-homoserine + Hydrogen sulfide <=> L-Homocysteine + Succinate (R01288, EC 2.5.1.48). Catalysed by cystathionine gamma-synthase: DOE78_03110, DOE78_14610.
  Thiosulfate => Sulfite. Thiosulfate + Cyanide ion <=> Sulfite + Thiocyanate (R01931, EC 2.8.1.1). Catalysed by thiosulfate/3-mercaptopyruvate sulfurtransferase: DOE78_21695.
  L-Homoserine => O-Succinyl-L-homoserine. Succinyl-CoA + L-Homoserine <=> CoA + O-Succinyl-L-homoserine (R01777, EC 2.3.1.46). Catalysed by homoserine O-succinyltransferase/O-acetyltransferase: DOE78_15610.

Other genes on the map
  DOE78_12870: aliphatic sulfonate ABC transporter permease SsuC [K15554]
  ssuB (DOE78_12875): aliphatic sulfonate ABC transporter ATP-binding protein [K15555; EC 7.6.2.14]

Modules complete in this genome
  Cysteine biosynthesis, serine => cysteine (M00021)
  Assimilatory sulfate reduction, sulfate => H2S (M00176)
